# Terpenoid backbone biosynthesis - Microplitis demolitor
KEGG pathway mdl00900
Organism: Microplitis demolitor (Eukaryotes > Animals > Insects > Hymenoptera)
Projected from a reference pathway through KEGG orthologs, so not all of it need apply to this organism.
Class: Metabolism > Metabolism of terpenoids and polyketides

[C5 isoprenoid biosynthesis, mevalonate pathway (module M00095, complete in this genome)]
(1) Acetyl-CoA <=> Acetoacetyl-CoA. 2 Acetyl-CoA <=> CoA + Acetoacetyl-CoA (R00238, EC 2.3.1.9). Catalysed by acetyl-CoA C-acetyltransferase: Acat2 (103574020), 103574134, 103574186.
(2) Acetoacetyl-CoA + Acetyl-CoA => (S)-3-Hydroxy-3-methylglutaryl-CoA. (S)-3-Hydroxy-3-methylglutaryl-CoA + CoA <=> Acetyl-CoA + H2O + Acetoacetyl-CoA (R01978, EC 2.3.3.10). Catalysed by hydroxymethylglutaryl-CoA synthase: Hmgs (103576940).
(3) (S)-3-Hydroxy-3-methylglutaryl-CoA => (R)-Mevalonate. (R)-Mevalonate + CoA + 2 NADP+ <=> (S)-3-Hydroxy-3-methylglutaryl-CoA + 2 NADPH + 2 H+ (R02082, EC 1.1.1.34). Catalysed by hydroxymethylglutaryl-CoA reductase (NADPH): Hmgcr (103572658).
(4) (R)-Mevalonate => (R)-5-Phosphomevalonate. ATP + (R)-Mevalonate <=> ADP + (R)-5-Phosphomevalonate (R02245, EC 2.7.1.36). Catalysed by mevalonate kinase: 103580887.
(5) (R)-5-Phosphomevalonate => (R)-5-Diphosphomevalonate. ATP + (R)-5-Phosphomevalonate <=> ADP + (R)-5-Diphosphomevalonate (R03245, EC 2.7.4.2). Catalysed by phosphomevalonate kinase: Pmvk (103569182).
(6) (R)-5-Diphosphomevalonate => Isopentenyl diphosphate. ATP + (R)-5-Diphosphomevalonate <=> ADP + Orthophosphate + Isopentenyl diphosphate + CO2 (R01121, EC 4.1.1.33). Catalysed by diphosphomevalonate decarboxylase: Mvd (103575751).
(7) Isopentenyl diphosphate <=> Dimethylallyl diphosphate (R01123, EC 5.3.3.2). Catalysed by isopentenyl-diphosphate Delta-isomerase: Idi (103576723).

[C10-C20 isoprenoid biosynthesis, non-plant eukaryotes (module M00367, complete in this genome)]
(1) Dimethylallyl diphosphate + Isopentenyl diphosphate => Geranyl diphosphate. Dimethylallyl diphosphate + Isopentenyl diphosphate <=> Diphosphate + Geranyl diphosphate (R01658, EC 2.5.1.1). Catalysed by farnesyl diphosphate synthase: Fpps (103577762); geranylgeranyl diphosphate synthase, type III: qm (103570822).
(2) Geranyl diphosphate + Isopentenyl diphosphate => trans,trans-Farnesyl diphosphate. Geranyl diphosphate + Isopentenyl diphosphate <=> Diphosphate + trans,trans-Farnesyl diphosphate (R02003, EC 2.5.1.10). Catalysed by farnesyl diphosphate synthase: Fpps; geranylgeranyl diphosphate synthase, type III: qm.
(3) trans,trans-Farnesyl diphosphate + Isopentenyl diphosphate => Geranylgeranyl diphosphate. trans,trans-Farnesyl diphosphate + Isopentenyl diphosphate <=> Diphosphate + Geranylgeranyl diphosphate (R02061, EC 2.5.1.29). Catalysed by geranylgeranyl diphosphate synthase, type III: qm.

[Further reactions]
trans,trans-Farnesyl diphosphate => ditrans,polycis-Polyprenyl diphosphate. trans,trans-Farnesyl diphosphate + n Isopentenyl diphosphate <=> ditrans,polycis-Polyprenyl diphosphate + n Diphosphate (R05556, EC 2.5.1.87). Catalysed by ditrans,polycis-polyprenyl diphosphate synthase: Dhdds (103569336); dehydrodolichyl diphosphate syntase complex subunit NUS1: Tango14 (103570334).
(2E,6E)-Farnesol <=> 2-trans,6-trans-Farnesal. (2E,6E)-Farnesol + NADP+ <=> 2-trans,6-trans-Farnesal + NADPH + H+ (R03264, EC 1.1.1.216). Catalysed by NADP+-dependent farnesol dehydrogenase: 103569447, 103569449, 103577122.
trans,trans-Farnesyl diphosphate => all-trans-Decaprenyl diphosphate. trans,trans-Farnesyl diphosphate + 7 Isopentenyl diphosphate <=> all-trans-Decaprenyl diphosphate + 7 Diphosphate (R09249, EC 2.5.1.91). Catalysed by decaprenyl-diphosphate synthase subunit 1: qless (103579348); decaprenyl-diphosphate synthase subunit 2: Pdss2 (103571662).
trans,trans-Farnesyl diphosphate => S-Farnesyl protein. trans,trans-Farnesyl diphosphate + Protein-cysteine <=> S-Farnesyl protein + Diphosphate (R09844, EC 2.5.1.58). Catalysed by protein farnesyltransferase subunit beta: Fntb (103580607); protein farnesyltransferase/geranylgeranyltransferase type-1 subunit alpha: Fnta (103573411).
S-Farnesyl protein => Protein C-terminal S-farnesyl-L-cysteine. S-Farnesyl protein + H2O <=> Protein C-terminal S-farnesyl-L-cysteine + Peptide (R09845, EC 3.4.24.84). Catalysed by STE24 endopeptidase: 103575264; intramembrane prenyl-peptidase: Sras (103576652).
Protein C-terminal S-farnesyl-L-cysteine => Protein C-terminal S-farnesyl-L-cysteine methyl ester. S-Adenosyl-L-methionine + Protein C-terminal S-farnesyl-L-cysteine <=> S-Adenosyl-L-homocysteine + Protein C-terminal S-farnesyl-L-cysteine methyl ester (R04496, EC 2.1.1.100). Catalysed by protein-S-isoprenylcysteine O-methyltransferase: ste14 (103575965).
Farnesylcysteine => 2-trans,6-trans-Farnesal. Farnesylcysteine + Oxygen + H2O <=> 2-trans,6-trans-Farnesal + L-Cysteine + Hydrogen peroxide (R09562, EC 1.8.3.5, 1.8.3.6). Catalysed by prenylcysteine oxidase / farnesylcysteine lyase: 103580178.

[Modules complete in this genome]
C10-C20 isoprenoid biosynthesis, non-plant eukaryotes (M00367)
C5 isoprenoid biosynthesis, mevalonate pathway (M00095)
